One subsystem of AGORA2 Anaerostipes caccae ERR1203925, a genome-scale metabolic model of Anaerostipes caccae ERR1203925, version 2.01: 18 reactions and 3 genes.

- L-alanyl-L-aspartate + H2O ⇌ L-alanine + L-aspartate in the cytosol. Hydrolysis of L-alanyl-L-aspartate (EC 3.4.11.23), encoded by (ERR1203925.contigs.RAST.CDS.1388 or ERR1203925.contigs.RAST.CDS.662) or ERR1203925.contigs.RAST.CDS.2110.
- L-alanyl-L-glutamine + H2O ⇌ L-alanine + L-glutamine in the cytosol. Hydrolysis of L-alanyl-L-glutamine (EC 3.4.11.23), encoded by (ERR1203925.contigs.RAST.CDS.662 or ERR1203925.contigs.RAST.CDS.1388) or ERR1203925.contigs.RAST.CDS.2110.
- L-alanyl-L-glutamate + H2O ⇌ L-alanine + L-glutamate in the cytosol. Hydrolysis of L-alanyl-L-glutamate (EC 3.4.11.23), encoded by (ERR1203925.contigs.RAST.CDS.662 or ERR1203925.contigs.RAST.CDS.1388) or ERR1203925.contigs.RAST.CDS.2110.
- L-alanylglycine + H2O ⇌ L-alanine + Glycine in the cytosol. Hydrolysis of L-alanylglycine (EC 3.4.11.23), encoded by (ERR1203925.contigs.RAST.CDS.1388 or ERR1203925.contigs.RAST.CDS.662) or ERR1203925.contigs.RAST.CDS.2110.
- L-alanyl-L-histidine + H2O ⇌ L-alanine + L-histidine in the cytosol. Hydrolysis of L-alanyl-L-histidine (EC 3.4.11.23), encoded by (ERR1203925.contigs.RAST.CDS.1388 or ERR1203925.contigs.RAST.CDS.662) or ERR1203925.contigs.RAST.CDS.2110.
- L-alanyl-L-leucine + H2O ⇌ L-alanine + L-leucine in the cytosol. Hydrolysis of L-alanyl-L-leucine (EC 3.4.11.23), encoded by (ERR1203925.contigs.RAST.CDS.1388 or ERR1203925.contigs.RAST.CDS.662) or ERR1203925.contigs.RAST.CDS.2110.
- L-alanyl-L-threonine + H2O ⇌ L-alanine + L-threonine in the cytosol. Hydrolysis of L-alanyl-L-threonine (EC 3.4.11.23), encoded by (ERR1203925.contigs.RAST.CDS.662 or ERR1203925.contigs.RAST.CDS.1388) or ERR1203925.contigs.RAST.CDS.2110.
- H2O + L-methionyl-L-alanine ⇌ L-alanine + L-methionine in the cytosol. Hydrolysis of L-methionyl-L-alanine (EC 3.4.11.23), encoded by (ERR1203925.contigs.RAST.CDS.1388 or ERR1203925.contigs.RAST.CDS.662) or ERR1203925.contigs.RAST.CDS.2110.
- Glycyl-L-methionine + H2O ⇌ Glycine + L-methionine in the cytosol. Hydrolysis of Glycyl-L-methionine (EC 3.4.11.23), encoded by (ERR1203925.contigs.RAST.CDS.662 or ERR1203925.contigs.RAST.CDS.1388) or ERR1203925.contigs.RAST.CDS.2110.
- Glycyl-L-asparagine + H2O ⇌ L-asparagine + Glycine in the cytosol. Hydrolysis of Glycyl-L-asparagine (EC 3.4.11.23), encoded by (ERR1203925.contigs.RAST.CDS.1388 or ERR1203925.contigs.RAST.CDS.662) or ERR1203925.contigs.RAST.CDS.2110.
- Glycyl-L-aspartate + H2O ⇌ L-aspartate + Glycine in the cytosol. Hydrolysis of Glycyl-L-aspartate (EC 3.4.11.23), encoded by (ERR1203925.contigs.RAST.CDS.1388 or ERR1203925.contigs.RAST.CDS.662) or ERR1203925.contigs.RAST.CDS.2110.
- Glycyl-L-glutamine + H2O ⇌ L-glutamine + Glycine in the cytosol. Hydrolysis of Glycyl-L-glutamine (EC 3.4.11.23), encoded by (ERR1203925.contigs.RAST.CDS.1388 or ERR1203925.contigs.RAST.CDS.662) or ERR1203925.contigs.RAST.CDS.2110.
- Glycyl-L-glutamate + H2O ⇌ L-glutamate + Glycine in the cytosol. Hydrolysis of Glycyl-L-glutamate (EC 3.4.11.23), encoded by (ERR1203925.contigs.RAST.CDS.1388 or ERR1203925.contigs.RAST.CDS.662) or ERR1203925.contigs.RAST.CDS.2110.
- Glycylleucine + H2O ⇌ Glycine + L-leucine in the cytosol. Hydrolysis of Glycylleucine (EC 3.4.11.2), encoded by (ERR1203925.contigs.RAST.CDS.1388 or ERR1203925.contigs.RAST.CDS.662) or ERR1203925.contigs.RAST.CDS.2110.
- Glycylphenylalanine + H2O ⇌ Glycine + L-phenylalanine in the cytosol. Hydrolysis of Glycylphenylalanine (EC 3.4.11.2), encoded by (ERR1203925.contigs.RAST.CDS.1388 or ERR1203925.contigs.RAST.CDS.662) or ERR1203925.contigs.RAST.CDS.2110.
- Glycylproline + H2O ⇌ Glycine + L-proline in the cytosol. Hydrolysis of Prolylglycine (EC 3.4.13.18), encoded by (ERR1203925.contigs.RAST.CDS.1388 or ERR1203925.contigs.RAST.CDS.662) or ERR1203925.contigs.RAST.CDS.2110.
- Glycyl-L-tyrosine + H2O ⇌ Glycine + L-tyrosine in the cytosol. Hydrolysis of Glycyl-L-tyrosine (EC 3.4.11.23), encoded by (ERR1203925.contigs.RAST.CDS.662 or ERR1203925.contigs.RAST.CDS.1388) or ERR1203925.contigs.RAST.CDS.2110.
- Gly-Cys + H2O → L-cysteine + Glycine in the cytosol. Gly-Cys aminopeptidase, encoded by (ERR1203925.contigs.RAST.CDS.662 or ERR1203925.contigs.RAST.CDS.1388) or ERR1203925.contigs.RAST.CDS.2110.

Subsystem: Peptide metabolism